Organism: Desulfuromonas acetoxidans DSM 684. Proteins placed by automatic annotation (unreviewed entries).

Sub-pathway: FAD from FMN
Step 1 of 1: FAD synthase (EC 2.7.7.2); riboflavin kinase (EC 2.7.1.26). Genes: Dace_2026 (Q1K2V7)
  FMN + ATP + H(+) = FAD + diphosphate [RHEA:17237]
  riboflavin + ATP = FMN + ADP + H(+) [RHEA:14357]

Pathway: FAD biosynthesis (cofactor biosynthesis) in Desulfuromonas acetoxidans DSM 684.
